# Spliceosome - Solea solea (common sole) (part 2 of 6)
KEGG pathway ssoe03040
Organism: Solea solea (common sole) (Eukaryotes > Animals > Fishes > other Teleostei)
Derived from the reference map by orthology, which does not show that the pathway is active here.

[Genes]
  131452444: U1 spliceosomal RNA [K14276]
  131452445: U1 spliceosomal RNA [K14276]
  131452446: U1 spliceosomal RNA [K14276]
  131452447: U1 spliceosomal RNA [K14276]
  131452448: U1 spliceosomal RNA [K14276]
  131452479: U1 spliceosomal RNA [K14276]
  131452480: U1 spliceosomal RNA [K14276]
  131452481: U1 spliceosomal RNA [K14276]
  131452482: U1 spliceosomal RNA [K14276]
  131452484: U1 spliceosomal RNA [K14276]
  131452486: U1 spliceosomal RNA [K14276]
  131452487: U1 spliceosomal RNA [K14276]
  131452488: U1 spliceosomal RNA [K14276]
  131452489: U1 spliceosomal RNA [K14276]
  131452490: U1 spliceosomal RNA [K14276]
  131452491: U1 spliceosomal RNA [K14276]
  131452492: U1 spliceosomal RNA [K14276]
  131452493: U1 spliceosomal RNA [K14276]
  131452494: U1 spliceosomal RNA [K14276]
  131452495: U1 spliceosomal RNA [K14276]
  131452497: U1 spliceosomal RNA [K14276]
  131452498: U1 spliceosomal RNA [K14276]
  131452500: U1 spliceosomal RNA [K14276]
  131452501: U1 spliceosomal RNA [K14276]
  131452502: U1 spliceosomal RNA [K14276]
  131452503: U1 spliceosomal RNA [K14276]
  131452504: U1 spliceosomal RNA [K14276]
  131452505: U1 spliceosomal RNA [K14276]
  131452506: U1 spliceosomal RNA [K14276]
  131452507: U1 spliceosomal RNA [K14276]
  131452509: U1 spliceosomal RNA [K14276]
  131452510: U1 spliceosomal RNA [K14276]
  131452511: U1 spliceosomal RNA [K14276]
  131452512: U1 spliceosomal RNA [K14276]
  131452513: U1 spliceosomal RNA [K14276]
  131452514: U1 spliceosomal RNA [K14276]
  131452515: U1 spliceosomal RNA [K14276]
  131452516: U1 spliceosomal RNA [K14276]
  131452517: U1 spliceosomal RNA [K14276]
  131452518: U1 spliceosomal RNA [K14276]
  131452520: U1 spliceosomal RNA [K14276]
  131452521: U1 spliceosomal RNA [K14276]
  131452522: U1 spliceosomal RNA [K14276]
  131452523: U1 spliceosomal RNA [K14276]
  131452524: U1 spliceosomal RNA [K14276]
  131452526: U1 spliceosomal RNA [K14276]
  131452527: U1 spliceosomal RNA [K14276]
  131452528: U1 spliceosomal RNA [K14276]
  131452529: U1 spliceosomal RNA [K14276]
  131452530: U1 spliceosomal RNA [K14276]
  131452532: U1 spliceosomal RNA [K14276]
  131452533: U1 spliceosomal RNA [K14276]
  131452534: U1 spliceosomal RNA [K14276]
  131452535: U1 spliceosomal RNA [K14276]
  131452536: U1 spliceosomal RNA [K14276]
  131453314: U1 spliceosomal RNA [K14276]
  131453315: U1 spliceosomal RNA [K14276]
  131453317: U1 spliceosomal RNA [K14276]
  131453319: U1 spliceosomal RNA [K14276]
  131453320: U1 spliceosomal RNA [K14276]
  131453321: U1 spliceosomal RNA [K14276]
  131453322: U1 spliceosomal RNA [K14276]
  131453323: U1 spliceosomal RNA [K14276]
  131453324: U1 spliceosomal RNA [K14276]
  131453325: U1 spliceosomal RNA [K14276]
  131453326: U1 spliceosomal RNA [K14276]
  131453327: U1 spliceosomal RNA [K14276]
  131453328: U1 spliceosomal RNA [K14276]
  131453330: U1 spliceosomal RNA [K14276]
  131453331: U1 spliceosomal RNA [K14276]
  131453332: U1 spliceosomal RNA [K14276]
  131453333: U1 spliceosomal RNA [K14276]
  131453334: U1 spliceosomal RNA [K14276]
  131453335: U1 spliceosomal RNA [K14276]
  131453336: U1 spliceosomal RNA [K14276]
  131453337: U1 spliceosomal RNA [K14276]
  131453338: U1 spliceosomal RNA [K14276]
  131453339: U1 spliceosomal RNA [K14276]
  131453341: U1 spliceosomal RNA [K14276]
  131453342: U1 spliceosomal RNA [K14276]
  131453343: U1 spliceosomal RNA [K14276]
  131453344: U1 spliceosomal RNA [K14276]
  131453345: U1 spliceosomal RNA [K14276]
  131453346: U1 spliceosomal RNA [K14276]
  131453347: U1 spliceosomal RNA [K14276]
  131453348: U1 spliceosomal RNA [K14276]
  131453349: U1 spliceosomal RNA [K14276]
  131453350: U1 spliceosomal RNA [K14276]
  131453352: U1 spliceosomal RNA [K14276]
  131453353: U1 spliceosomal RNA [K14276]
  131453354: U1 spliceosomal RNA [K14276]
  131453355: U1 spliceosomal RNA [K14276]
  131453356: U1 spliceosomal RNA [K14276]
  131453357: U1 spliceosomal RNA [K14276]
  131453358: U1 spliceosomal RNA [K14276]
  131453359: U1 spliceosomal RNA [K14276]
  131453360: U1 spliceosomal RNA [K14276]
  131453361: U1 spliceosomal RNA [K14276]
  131453363: U1 spliceosomal RNA [K14276]
  131453364: U1 spliceosomal RNA [K14276]
  131453365: U1 spliceosomal RNA [K14276]
  131453366: U1 spliceosomal RNA [K14276]
  131453368: U1 spliceosomal RNA [K14276]
  131453369: U1 spliceosomal RNA [K14276]
  131453370: U1 spliceosomal RNA [K14276]
  131453371: U1 spliceosomal RNA [K14276]
  131453372: U1 spliceosomal RNA [K14276]
  131453373: U1 spliceosomal RNA [K14276]
  131453375: U1 spliceosomal RNA [K14276]
  131453376: U1 spliceosomal RNA [K14276]
  131453377: U1 spliceosomal RNA [K14276]
  131453378: U1 spliceosomal RNA [K14276]
  131453379: U1 spliceosomal RNA [K14276]
  131453381: U1 spliceosomal RNA [K14276]
  131453382: U1 spliceosomal RNA [K14276]
  131453383: U1 spliceosomal RNA [K14276]
  131453384: U1 spliceosomal RNA [K14276]
  131453385: U1 spliceosomal RNA [K14276]
  131453387: U1 spliceosomal RNA [K14276]
  131453388: U1 spliceosomal RNA [K14276]
  131453389: U1 spliceosomal RNA [K14276]
  131453390: U1 spliceosomal RNA [K14276]
  131453391: U1 spliceosomal RNA [K14276]
  131453392: U1 spliceosomal RNA [K14276]
  131453393: U1 spliceosomal RNA [K14276]
  131453394: U1 spliceosomal RNA [K14276]
  131453395: U1 spliceosomal RNA [K14276]
  131453396: U1 spliceosomal RNA [K14276]
  131453398: U1 spliceosomal RNA [K14276]
  131453399: U1 spliceosomal RNA [K14276]
  131453400: U1 spliceosomal RNA [K14276]
  131453401: U1 spliceosomal RNA [K14276]
  131453402: U1 spliceosomal RNA [K14276]
  131453403: U1 spliceosomal RNA [K14276]
  131453404: U1 spliceosomal RNA [K14276]
  131453405: U1 spliceosomal RNA [K14276]
  131453406: U1 spliceosomal RNA [K14276]
  131453407: U1 spliceosomal RNA [K14276]
  131453409: U1 spliceosomal RNA [K14276]
  131453410: U1 spliceosomal RNA [K14276]
  131453411: U1 spliceosomal RNA [K14276]
  131453412: U1 spliceosomal RNA [K14276]
  131453413: U1 spliceosomal RNA [K14276]
  131453414: U1 spliceosomal RNA [K14276]
  131453415: U1 spliceosomal RNA [K14276]
  131453416: U1 spliceosomal RNA [K14276]
  131453417: U1 spliceosomal RNA [K14276]
  131453716: U1 spliceosomal RNA [K14276]
  131453717: U1 spliceosomal RNA [K14276]
  131453718: U1 spliceosomal RNA [K14276]
  131453719: U1 spliceosomal RNA [K14276]
  131453720: U1 spliceosomal RNA [K14276]
  131453722: U1 spliceosomal RNA [K14276]
  131453723: U1 spliceosomal RNA [K14276]
  131453724: U1 spliceosomal RNA [K14276]
  131453726: U1 spliceosomal RNA [K14276]
  131453727: U1 spliceosomal RNA [K14276]
  131453728: U1 spliceosomal RNA [K14276]
  131453729: U1 spliceosomal RNA [K14276]
  131453730: U1 spliceosomal RNA [K14276]
  131453732: U1 spliceosomal RNA [K14276]
  131453733: U1 spliceosomal RNA [K14276]
  131453735: U1 spliceosomal RNA [K14276]
  131453736: U1 spliceosomal RNA [K14276]
  131453737: U1 spliceosomal RNA [K14276]
  131453738: U1 spliceosomal RNA [K14276]
  131453739: U1 spliceosomal RNA [K14276]
  131454247: U1 spliceosomal RNA [K14276]
  131454248: U1 spliceosomal RNA [K14276]
  131454249: U1 spliceosomal RNA [K14276]
  131454250: U1 spliceosomal RNA [K14276]
  131454251: U1 spliceosomal RNA [K14276]
  131454253: U1 spliceosomal RNA [K14276]
  131454254: U1 spliceosomal RNA [K14276]
  131454255: U1 spliceosomal RNA [K14276]
  131454256: U1 spliceosomal RNA [K14276]
  131454257: U1 spliceosomal RNA [K14276]
  131454258: U1 spliceosomal RNA [K14276]
  131454259: U1 spliceosomal RNA [K14276]
  131454260: U1 spliceosomal RNA [K14276]
  131454261: U1 spliceosomal RNA [K14276]
  131454262: U1 spliceosomal RNA [K14276]
  131454264: U1 spliceosomal RNA [K14276]
  131454265: U1 spliceosomal RNA [K14276]
  131454266: U1 spliceosomal RNA [K14276]
  131454267: U1 spliceosomal RNA [K14276]
  131454268: U1 spliceosomal RNA [K14276]
  131454269: U1 spliceosomal RNA [K14276]
  131454270: U1 spliceosomal RNA [K14276]
  131454271: U1 spliceosomal RNA [K14276]
  131454272: U1 spliceosomal RNA [K14276]
  131454273: U1 spliceosomal RNA [K14276]
  131454275: U1 spliceosomal RNA [K14276]
  131454276: U1 spliceosomal RNA [K14276]
  131454277: U1 spliceosomal RNA [K14276]
  131454278: U1 spliceosomal RNA [K14276]
  131454279: U1 spliceosomal RNA [K14276]
  131454280: U1 spliceosomal RNA [K14276]
  131454281: U1 spliceosomal RNA [K14276]
  131454282: U1 spliceosomal RNA [K14276]
  131454283: U1 spliceosomal RNA [K14276]
  131454284: U1 spliceosomal RNA [K14276]
  131454286: U1 spliceosomal RNA [K14276]
  131454287: U1 spliceosomal RNA [K14276]
  131454288: U1 spliceosomal RNA [K14276]
  131454289: U1 spliceosomal RNA [K14276]
  131454290: U1 spliceosomal RNA [K14276]
  131454291: U1 spliceosomal RNA [K14276]
  131454292: U1 spliceosomal RNA [K14276]
  131454293: U1 spliceosomal RNA [K14276]
  131454294: U1 spliceosomal RNA [K14276]
  131454295: U1 spliceosomal RNA [K14276]
  131454297: U1 spliceosomal RNA [K14276]
  131454299: U1 spliceosomal RNA [K14276]
  131454300: U1 spliceosomal RNA [K14276]
  131454301: U1 spliceosomal RNA [K14276]
  131454302: U1 spliceosomal RNA [K14276]
  131454303: U1 spliceosomal RNA [K14276]
  131454304: U1 spliceosomal RNA [K14276]
  131454305: U1 spliceosomal RNA [K14276]
  131454306: U1 spliceosomal RNA [K14276]
  131454307: U1 spliceosomal RNA [K14276]
  131454309: U1 spliceosomal RNA [K14276]
  131454310: U1 spliceosomal RNA [K14276]
  131454311: U1 spliceosomal RNA [K14276]
  131454312: U1 spliceosomal RNA [K14276]
  131454313: U1 spliceosomal RNA [K14276]
  131454316: U1 spliceosomal RNA [K14276]
  131454317: U1 spliceosomal RNA [K14276]
  131454318: U1 spliceosomal RNA [K14276]
  131454319: U1 spliceosomal RNA [K14276]
  131454320: U1 spliceosomal RNA [K14276]
  131454322: U1 spliceosomal RNA [K14276]
  131454323: U1 spliceosomal RNA [K14276]
  131454324: U1 spliceosomal RNA [K14276]
  131454325: U1 spliceosomal RNA [K14276]
  131454326: U1 spliceosomal RNA [K14276]
  131454327: U1 spliceosomal RNA [K14276]
  131454328: U1 spliceosomal RNA [K14276]
  131454329: U1 spliceosomal RNA [K14276]
  131454330: U1 spliceosomal RNA [K14276]
  131454331: U1 spliceosomal RNA [K14276]
  131454333: U1 spliceosomal RNA [K14276]
  131454334: U1 spliceosomal RNA [K14276]
  131454335: U1 spliceosomal RNA [K14276]
  131454336: U1 spliceosomal RNA [K14276]
  131454337: U1 spliceosomal RNA [K14276]
  131454338: U1 spliceosomal RNA [K14276]
  131454339: U1 spliceosomal RNA [K14276]
  131454341: U1 spliceosomal RNA [K14276]
  131454342: U1 spliceosomal RNA [K14276]
  131454343: U1 spliceosomal RNA [K14276]
  131454345: U1 spliceosomal RNA [K14276]
  131454346: U1 spliceosomal RNA [K14276]
  131454347: U1 spliceosomal RNA [K14276]
  131454348: U1 spliceosomal RNA [K14276]
  131454349: U1 spliceosomal RNA [K14276]
  131454350: U1 spliceosomal RNA [K14276]
  131454351: U1 spliceosomal RNA [K14276]
  131454352: U1 spliceosomal RNA [K14276]
  131454353: U1 spliceosomal RNA [K14276]
  131454354: U1 spliceosomal RNA [K14276]
  131454356: U1 spliceosomal RNA [K14276]
  131454357: U1 spliceosomal RNA [K14276]
  131454358: U1 spliceosomal RNA [K14276]
  131454359: U1 spliceosomal RNA [K14276]
  131454360: U1 spliceosomal RNA [K14276]
  131454361: U1 spliceosomal RNA [K14276]
  131454362: U1 spliceosomal RNA [K14276]
  131454363: U1 spliceosomal RNA [K14276]
  131454364: U1 spliceosomal RNA [K14276]
  131454365: U1 spliceosomal RNA [K14276]
  131454367: U1 spliceosomal RNA [K14276]
  131454368: U1 spliceosomal RNA [K14276]
  131454369: U1 spliceosomal RNA [K14276]
  131454370: U1 spliceosomal RNA [K14276]
  131454371: U1 spliceosomal RNA [K14276]
  131454372: U1 spliceosomal RNA [K14276]
  131454373: U1 spliceosomal RNA [K14276]
  131454374: U1 spliceosomal RNA [K14276]
  131454375: U1 spliceosomal RNA [K14276]
  131454376: U1 spliceosomal RNA [K14276]
  131454378: U1 spliceosomal RNA [K14276]
  131454379: U1 spliceosomal RNA [K14276]
  131454380: U1 spliceosomal RNA [K14276]
  131454381: U1 spliceosomal RNA [K14276]
  131454382: U1 spliceosomal RNA [K14276]
  131454383: U1 spliceosomal RNA [K14276]
  131454384: U1 spliceosomal RNA [K14276]
  131454385: U1 spliceosomal RNA [K14276]
  131454387: U1 spliceosomal RNA [K14276]
  131454388: U1 spliceosomal RNA [K14276]
  131454390: U1 spliceosomal RNA [K14276]
  131454391: U1 spliceosomal RNA [K14276]
  131454392: U1 spliceosomal RNA [K14276]
  131454393: U1 spliceosomal RNA [K14276]
  131454394: U1 spliceosomal RNA [K14276]
  131454395: U1 spliceosomal RNA [K14276]
  131454396: U1 spliceosomal RNA [K14276]
  131454397: U1 spliceosomal RNA [K14276]
  131454398: U1 spliceosomal RNA [K14276]
  131454399: U1 spliceosomal RNA [K14276]
  131454401: U1 spliceosomal RNA [K14276]
  131454403: U1 spliceosomal RNA [K14276]
  131454404: U1 spliceosomal RNA [K14276]
  131454405: U1 spliceosomal RNA [K14276]
  131454406: U1 spliceosomal RNA [K14276]
  131454407: U1 spliceosomal RNA [K14276]
  131454408: U1 spliceosomal RNA [K14276]
  131454409: U1 spliceosomal RNA [K14276]
  131454410: U1 spliceosomal RNA [K14276]
  131454411: U1 spliceosomal RNA [K14276]
  131454413: U1 spliceosomal RNA [K14276]
  131454414: U1 spliceosomal RNA [K14276]
  131454415: U1 spliceosomal RNA [K14276]
  131454416: U1 spliceosomal RNA [K14276]
  131454417: U1 spliceosomal RNA [K14276]
  131454419: U1 spliceosomal RNA [K14276]
  131454420: U1 spliceosomal RNA [K14276]
  131454421: U1 spliceosomal RNA [K14276]
  131454422: U1 spliceosomal RNA [K14276]
  131454423: U1 spliceosomal RNA [K14276]
  131454425: U1 spliceosomal RNA [K14276]
  131454426: U1 spliceosomal RNA [K14276]
  131454427: U1 spliceosomal RNA [K14276]
  131454428: U1 spliceosomal RNA [K14276]
  131454429: U1 spliceosomal RNA [K14276]
  131454431: U1 spliceosomal RNA [K14276]
  131454432: U1 spliceosomal RNA [K14276]
  131454433: U1 spliceosomal RNA [K14276]
  131454435: U1 spliceosomal RNA [K14276]
  131454436: U1 spliceosomal RNA [K14276]
  131454438: U1 spliceosomal RNA [K14276]
  131454439: U1 spliceosomal RNA [K14276]
  131454440: U1 spliceosomal RNA [K14276]
  131454441: U1 spliceosomal RNA [K14276]
  131454442: U1 spliceosomal RNA [K14276]
  131454443: U1 spliceosomal RNA [K14276]
  131454444: U1 spliceosomal RNA [K14276]
  131454445: U1 spliceosomal RNA [K14276]
  131454446: U1 spliceosomal RNA [K14276]
  131454447: U1 spliceosomal RNA [K14276]
  131454449: U1 spliceosomal RNA [K14276]
  131454451: U1 spliceosomal RNA [K14276]
  131454452: U1 spliceosomal RNA [K14276]
  131454453: U1 spliceosomal RNA [K14276]
  131454454: U1 spliceosomal RNA [K14276]
  131454455: U1 spliceosomal RNA [K14276]
  131454456: U1 spliceosomal RNA [K14276]
  131454457: U1 spliceosomal RNA [K14276]
  131454458: U1 spliceosomal RNA [K14276]
  131454459: U1 spliceosomal RNA [K14276]
  131454461: U1 spliceosomal RNA [K14276]
  131454463: U1 spliceosomal RNA [K14276]
  131454464: U1 spliceosomal RNA [K14276]
  131454465: U1 spliceosomal RNA [K14276]
  131454466: U1 spliceosomal RNA [K14276]
  131461601: U1 spliceosomal RNA [K14276]
  131461602: U1 spliceosomal RNA [K14276]
  131461603: U1 spliceosomal RNA [K14276]
  131461604: U1 spliceosomal RNA [K14276]
  131461605: U1 spliceosomal RNA [K14276]
  131461606: U1 spliceosomal RNA [K14276]
  131461607: U1 spliceosomal RNA [K14276]
  131461608: U1 spliceosomal RNA [K14276]
  131461611: U1 spliceosomal RNA [K14276]
  131461612: U1 spliceosomal RNA [K14276]
  131461613: U1 spliceosomal RNA [K14276]
  131461614: U1 spliceosomal RNA [K14276]
  131461615: U1 spliceosomal RNA [K14276]
  131461616: U1 spliceosomal RNA [K14276]
  131461617: U1 spliceosomal RNA [K14276]
  131461618: U1 spliceosomal RNA [K14276]
  131461619: U1 spliceosomal RNA [K14276]
  131461621: U1 spliceosomal RNA [K14276]
  131461623: U1 spliceosomal RNA [K14276]
  131461624: U1 spliceosomal RNA [K14276]
  131461625: U1 spliceosomal RNA [K14276]
  131461626: U1 spliceosomal RNA [K14276]
  131461627: U1 spliceosomal RNA [K14276]
  131461628: U1 spliceosomal RNA [K14276]
  131461629: U1 spliceosomal RNA [K14276]
  131461630: U1 spliceosomal RNA [K14276]
  131461631: U1 spliceosomal RNA [K14276]
  131461632: U1 spliceosomal RNA [K14276]
  131461634: U1 spliceosomal RNA [K14276]
  131461635: U1 spliceosomal RNA [K14276]
  131461636: U1 spliceosomal RNA [K14276]
  131461637: U1 spliceosomal RNA [K14276]
  131461638: U1 spliceosomal RNA [K14276]
  131461639: U1 spliceosomal RNA [K14276]
  131461640: U1 spliceosomal RNA [K14276]
  131461641: U1 spliceosomal RNA [K14276]
  131461642: U1 spliceosomal RNA [K14276]
  131461643: U1 spliceosomal RNA [K14276]
  131461645: U1 spliceosomal RNA [K14276]
  131461646: U1 spliceosomal RNA [K14276]
  131461647: U1 spliceosomal RNA [K14276]
  131461648: U1 spliceosomal RNA [K14276]
  131461649: U1 spliceosomal RNA [K14276]
  131461650: U1 spliceosomal RNA [K14276]
  131461651: U1 spliceosomal RNA [K14276]
  131461652: U1 spliceosomal RNA [K14276]
  131461653: U1 spliceosomal RNA [K14276]
  131461654: U1 spliceosomal RNA [K14276]
  131461657: U1 spliceosomal RNA [K14276]
  131461658: U1 spliceosomal RNA [K14276]
  131461659: U1 spliceosomal RNA [K14276]
  131461660: U1 spliceosomal RNA [K14276]
  131461661: U1 spliceosomal RNA [K14276]
  131461662: U1 spliceosomal RNA [K14276]
  131461663: U1 spliceosomal RNA [K14276]
  131461664: U1 spliceosomal RNA [K14276]
  131461665: U1 spliceosomal RNA [K14276]
  131461666: U1 spliceosomal RNA [K14276]
  131461668: U1 spliceosomal RNA [K14276]
  131461669: U1 spliceosomal RNA [K14276]
  131461670: U1 spliceosomal RNA [K14276]
  131461671: U1 spliceosomal RNA [K14276]
  131461673: U1 spliceosomal RNA [K14276]
  131461675: U1 spliceosomal RNA [K14276]
  131461676: U1 spliceosomal RNA [K14276]
  131461677: U1 spliceosomal RNA [K14276]
  131461678: U1 spliceosomal RNA [K14276]
  131461679: U1 spliceosomal RNA [K14276]
  131461681: U1 spliceosomal RNA [K14276]
  131461682: U1 spliceosomal RNA [K14276]
  131461683: U1 spliceosomal RNA [K14276]
  131461684: U1 spliceosomal RNA [K14276]
  131461685: U1 spliceosomal RNA [K14276]
  131461686: U1 spliceosomal RNA [K14276]
  131461687: U1 spliceosomal RNA [K14276]
  131461688: U1 spliceosomal RNA [K14276]
  131461689: U1 spliceosomal RNA [K14276]
  131461690: U1 spliceosomal RNA [K14276]
  131461692: U1 spliceosomal RNA [K14276]
  131461694: U1 spliceosomal RNA [K14276]
  131461695: U1 spliceosomal RNA [K14276]
  131461696: U1 spliceosomal RNA [K14276]
  131461697: U1 spliceosomal RNA [K14276]
  131461698: U1 spliceosomal RNA [K14276]
  131461699: U1 spliceosomal RNA [K14276]
  131461700: U1 spliceosomal RNA [K14276]
  131461701: U1 spliceosomal RNA [K14276]
  131463256: U1 spliceosomal RNA [K14276]
  131463267: U1 spliceosomal RNA [K14276]
  131463276: U1 spliceosomal RNA [K14276]
  131463277: U1 spliceosomal RNA [K14276]
  131463278: U1 spliceosomal RNA [K14276]
  131463279: U1 spliceosomal RNA [K14276]
  131463281: U1 spliceosomal RNA [K14276]
  131463282: U1 spliceosomal RNA [K14276]
  131463283: U1 spliceosomal RNA [K14276]
  131463284: U1 spliceosomal RNA [K14276]
  131463285: U1 spliceosomal RNA [K14276]
  131463286: U1 spliceosomal RNA [K14276]
  131463287: U1 spliceosomal RNA [K14276]
  131463288: U1 spliceosomal RNA [K14276]
  131463289: U1 spliceosomal RNA [K14276]
  131463290: U1 spliceosomal RNA [K14276]
  131463291: U1 spliceosomal RNA [K14276]
  131463292: U1 spliceosomal RNA [K14276]
  131463293: U1 spliceosomal RNA [K14276]
  131463294: U1 spliceosomal RNA [K14276]
  131463295: U1 spliceosomal RNA [K14276]
  131463296: U1 spliceosomal RNA [K14276]
  131463297: U1 spliceosomal RNA [K14276]
  131463298: U1 spliceosomal RNA [K14276]
  131463299: U1 spliceosomal RNA [K14276]
  131463307: U1 spliceosomal RNA [K14276]
  131463319: U1 spliceosomal RNA [K14276]
  131472005: U1 spliceosomal RNA [K14276]
  131472016: U1 spliceosomal RNA [K14276]
  131472024: U1 spliceosomal RNA [K14276]
  131472025: U1 spliceosomal RNA [K14276]
  131472026: U1 spliceosomal RNA [K14276]
  131473750: U1 spliceosomal RNA [K14276]
  131474537: U1 spliceosomal RNA [K14276]
  131474538: U1 spliceosomal RNA [K14276]
  131474539: U1 spliceosomal RNA [K14276]
  131474540: U1 spliceosomal RNA [K14276]
  131474541: U1 spliceosomal RNA [K14276]
  131474544: U1 spliceosomal RNA [K14276]
  131474545: U1 spliceosomal RNA [K14276]
  131474546: U1 spliceosomal RNA [K14276]
  131474547: U1 spliceosomal RNA [K14276]
  131474548: U1 spliceosomal RNA [K14276]
  131474549: U1 spliceosomal RNA [K14276]
  131474550: U1 spliceosomal RNA [K14276]
  131474551: U1 spliceosomal RNA [K14276]
  131474552: U1 spliceosomal RNA [K14276]
  131474553: U1 spliceosomal RNA [K14276]
  131474556: U1 spliceosomal RNA [K14276]
  131474557: U1 spliceosomal RNA [K14276]
  131474558: U1 spliceosomal RNA [K14276]
  131474559: U1 spliceosomal RNA [K14276]
  131474560: U1 spliceosomal RNA [K14276]
  131474561: U1 spliceosomal RNA [K14276]
  131474562: U1 spliceosomal RNA [K14276]
  131474563: U1 spliceosomal RNA [K14276]
  131474564: U1 spliceosomal RNA [K14276]
  131474565: U1 spliceosomal RNA [K14276]
  131474567: U1 spliceosomal RNA [K14276]
  131474568: U1 spliceosomal RNA [K14276]
  131474569: U1 spliceosomal RNA [K14276]
  131474570: U1 spliceosomal RNA [K14276]
  131474571: U1 spliceosomal RNA [K14276]
  131474572: U1 spliceosomal RNA [K14276]
  131474573: U1 spliceosomal RNA [K14276]
  131474574: U1 spliceosomal RNA [K14276]
  131474575: U1 spliceosomal RNA [K14276]
  131474576: U1 spliceosomal RNA [K14276]
  131474578: U1 spliceosomal RNA [K14276]
  131474579: U1 spliceosomal RNA [K14276]
  131474580: U1 spliceosomal RNA [K14276]
  131474717: U1 spliceosomal RNA [K14276]
  131474719: U1 spliceosomal RNA [K14276]
  131474720: U1 spliceosomal RNA [K14276]
  131474722: U1 spliceosomal RNA [K14276]
  131474723: U1 spliceosomal RNA [K14276]
  131474724: U1 spliceosomal RNA [K14276]
  131441492: U2 spliceosomal RNA [K14277]
  131441493: U2 spliceosomal RNA [K14277]
  131441494: U2 spliceosomal RNA [K14277]
  131441495: U2 spliceosomal RNA [K14277]
  131441496: U2 spliceosomal RNA [K14277]
  131441497: U2 spliceosomal RNA [K14277]
  131441499: U2 spliceosomal RNA [K14277]
  131441500: U2 spliceosomal RNA [K14277]
  131441501: U2 spliceosomal RNA [K14277]
  131441502: U2 spliceosomal RNA [K14277]
  131441503: U2 spliceosomal RNA [K14277]
  131441504: U2 spliceosomal RNA [K14277]
  131441505: U2 spliceosomal RNA [K14277]
  131441506: U2 spliceosomal RNA [K14277]
  131441507: U2 spliceosomal RNA [K14277]
  131441508: U2 spliceosomal RNA [K14277]
  131441511: U2 spliceosomal RNA [K14277]
  131441512: U2 spliceosomal RNA [K14277]
  131441513: U2 spliceosomal RNA [K14277]
  131441514: U2 spliceosomal RNA [K14277]
  131441515: U2 spliceosomal RNA [K14277]
  131441516: U2 spliceosomal RNA [K14277]
  131441517: U2 spliceosomal RNA [K14277]
  131441518: U2 spliceosomal RNA [K14277]
  131441519: U2 spliceosomal RNA [K14277]
  131441520: U2 spliceosomal RNA [K14277]
  131441522: U2 spliceosomal RNA [K14277]
  131441523: U2 spliceosomal RNA [K14277]
  131441524: U2 spliceosomal RNA [K14277]
  131441525: U2 spliceosomal RNA [K14277]
  131441527: U2 spliceosomal RNA [K14277]
  131441528: U2 spliceosomal RNA [K14277]
  131441529: U2 spliceosomal RNA [K14277]
  131441530: U2 spliceosomal RNA [K14277]
  131441531: U2 spliceosomal RNA [K14277]
  131441532: U2 spliceosomal RNA [K14277]
  131441534: U2 spliceosomal RNA [K14277]
  131441535: U2 spliceosomal RNA [K14277]
  131441536: U2 spliceosomal RNA [K14277]
  131441537: U2 spliceosomal RNA [K14277]
  131441538: U2 spliceosomal RNA [K14277]
  131441540: U2 spliceosomal RNA [K14277]
  131441541: U2 spliceosomal RNA [K14277]
  131441545: U2 spliceosomal RNA [K14277]
  131441547: U2 spliceosomal RNA [K14277]
  131441548: U2 spliceosomal RNA [K14277]
  131441549: U2 spliceosomal RNA [K14277]
  131441550: U2 spliceosomal RNA [K14277]
  131441551: U2 spliceosomal RNA [K14277]
  131441552: U2 spliceosomal RNA [K14277]
  131441553: U2 spliceosomal RNA [K14277]
  131441554: U2 spliceosomal RNA [K14277]
  131441555: U2 spliceosomal RNA [K14277]
  131441556: U2 spliceosomal RNA [K14277]
  131441558: U2 spliceosomal RNA [K14277]
  131441559: U2 spliceosomal RNA [K14277]
  131441560: U2 spliceosomal RNA [K14277]
  131441561: U2 spliceosomal RNA [K14277]
  131441562: U2 spliceosomal RNA [K14277]
  131441563: U2 spliceosomal RNA [K14277]
  131441564: U2 spliceosomal RNA [K14277]
  131441565: U2 spliceosomal RNA [K14277]
  131441566: U2 spliceosomal RNA [K14277]
  131441567: U2 spliceosomal RNA [K14277]
  131441569: U2 spliceosomal RNA [K14277]
  131441570: U2 spliceosomal RNA [K14277]
  131441571: U2 spliceosomal RNA [K14277]
  131441572: U2 spliceosomal RNA [K14277]
  131441573: U2 spliceosomal RNA [K14277]
  131441574: U2 spliceosomal RNA [K14277]
  131441575: U2 spliceosomal RNA [K14277]
  131441576: U2 spliceosomal RNA [K14277]
  131441577: U2 spliceosomal RNA [K14277]
  131441578: U2 spliceosomal RNA [K14277]
  131441580: U2 spliceosomal RNA [K14277]
  131441581: U2 spliceosomal RNA [K14277]
  131441582: U2 spliceosomal RNA [K14277]
  131441583: U2 spliceosomal RNA [K14277]
  131441584: U2 spliceosomal RNA [K14277]
  131441585: U2 spliceosomal RNA [K14277]
  131441586: U2 spliceosomal RNA [K14277]
  131441587: U2 spliceosomal RNA [K14277]
  131441589: U2 spliceosomal RNA [K14277]
  131441590: U2 spliceosomal RNA [K14277]
  131441592: U2 spliceosomal RNA [K14277]
  131441593: U2 spliceosomal RNA [K14277]
  131441594: U2 spliceosomal RNA [K14277]
  131441595: U2 spliceosomal RNA [K14277]
  131441596: U2 spliceosomal RNA [K14277]
  131441597: U2 spliceosomal RNA [K14277]
  131441598: U2 spliceosomal RNA [K14277]
  131441599: U2 spliceosomal RNA [K14277]
  131441600: U2 spliceosomal RNA [K14277]
  131441601: U2 spliceosomal RNA [K14277]
  131441603: U2 spliceosomal RNA [K14277]
  131441604: U2 spliceosomal RNA [K14277]
  131441605: U2 spliceosomal RNA [K14277]
  131441606: U2 spliceosomal RNA [K14277]
  131441607: U2 spliceosomal RNA [K14277]
  131441608: U2 spliceosomal RNA [K14277]
  131441609: U2 spliceosomal RNA [K14277]
  131441610: U2 spliceosomal RNA [K14277]
  131441611: U2 spliceosomal RNA [K14277]
  131441612: U2 spliceosomal RNA [K14277]
  131441614: U2 spliceosomal RNA [K14277]
  131441615: U2 spliceosomal RNA [K14277]
  131441616: U2 spliceosomal RNA [K14277]
  131441617: U2 spliceosomal RNA [K14277]
  131441618: U2 spliceosomal RNA [K14277]
  131441619: U2 spliceosomal RNA [K14277]
  131441620: U2 spliceosomal RNA [K14277]
  131441621: U2 spliceosomal RNA [K14277]
  131441622: U2 spliceosomal RNA [K14277]
  131441623: U2 spliceosomal RNA [K14277]
  131441625: U2 spliceosomal RNA [K14277]
  131441626: U2 spliceosomal RNA [K14277]
  131441627: U2 spliceosomal RNA [K14277]
  131441628: U2 spliceosomal RNA [K14277]
  131441629: U2 spliceosomal RNA [K14277]
  131441630: U2 spliceosomal RNA [K14277]
  131441631: U2 spliceosomal RNA [K14277]
  131441632: U2 spliceosomal RNA [K14277]
  131441633: U2 spliceosomal RNA [K14277]
  131441634: U2 spliceosomal RNA [K14277]
  131441636: U2 spliceosomal RNA [K14277]
  131441637: U2 spliceosomal RNA [K14277]
  131441638: U2 spliceosomal RNA [K14277]
  131441639: U2 spliceosomal RNA [K14277]
  131441640: U2 spliceosomal RNA [K14277]
  131441641: U2 spliceosomal RNA [K14277]
  131441642: U2 spliceosomal RNA [K14277]
  131441643: U2 spliceosomal RNA [K14277]
  131441644: U2 spliceosomal RNA [K14277]
  131441645: U2 spliceosomal RNA [K14277]
  131441647: U2 spliceosomal RNA [K14277]
  131441648: U2 spliceosomal RNA [K14277]
  131441649: U2 spliceosomal RNA [K14277]
  131441650: U2 spliceosomal RNA [K14277]
  131441651: U2 spliceosomal RNA [K14277]
  131441653: U2 spliceosomal RNA [K14277]
  131441654: U2 spliceosomal RNA [K14277]
  131441655: U2 spliceosomal RNA [K14277]
  131441656: U2 spliceosomal RNA [K14277]
  131441657: U2 spliceosomal RNA [K14277]
  131441659: U2 spliceosomal RNA [K14277]
  131441660: U2 spliceosomal RNA [K14277]
  131441661: U2 spliceosomal RNA [K14277]
  131441662: U2 spliceosomal RNA [K14277]
  131441663: U2 spliceosomal RNA [K14277]
  131441665: U2 spliceosomal RNA [K14277]
  131441666: U2 spliceosomal RNA [K14277]
  131441667: U2 spliceosomal RNA [K14277]
  131441668: U2 spliceosomal RNA [K14277]
  131441669: U2 spliceosomal RNA [K14277]
  131441671: U2 spliceosomal RNA [K14277]
  131441672: U2 spliceosomal RNA [K14277]
  131441673: U2 spliceosomal RNA [K14277]
  131441674: U2 spliceosomal RNA [K14277]
  131441675: U2 spliceosomal RNA [K14277]
  131441676: U2 spliceosomal RNA [K14277]
  131441677: U2 spliceosomal RNA [K14277]
  131441678: U2 spliceosomal RNA [K14277]
  131441679: U2 spliceosomal RNA [K14277]
  131441680: U2 spliceosomal RNA [K14277]
  131441682: U2 spliceosomal RNA [K14277]
  131441683: U2 spliceosomal RNA [K14277]
  131441684: U2 spliceosomal RNA [K14277]
  131441685: U2 spliceosomal RNA [K14277]
  131441686: U2 spliceosomal RNA [K14277]
  131441687: U2 spliceosomal RNA [K14277]
  131441688: U2 spliceosomal RNA [K14277]
  131441689: U2 spliceosomal RNA [K14277]
  131441690: U2 spliceosomal RNA [K14277]
  131441691: U2 spliceosomal RNA [K14277]
  131441693: U2 spliceosomal RNA [K14277]
  131441694: U2 spliceosomal RNA [K14277]
  131441695: U2 spliceosomal RNA [K14277]
  131441696: U2 spliceosomal RNA [K14277]
  131441697: U2 spliceosomal RNA [K14277]
  131441698: U2 spliceosomal RNA [K14277]
  131441699: U2 spliceosomal RNA [K14277]
  131441701: U2 spliceosomal RNA [K14277]
  131441702: U2 spliceosomal RNA [K14277]
  131441705: U2 spliceosomal RNA [K14277]
  131441706: U2 spliceosomal RNA [K14277]
  131441707: U2 spliceosomal RNA [K14277]
  131441708: U2 spliceosomal RNA [K14277]
  131441709: U2 spliceosomal RNA [K14277]
  131441710: U2 spliceosomal RNA [K14277]
  131441711: U2 spliceosomal RNA [K14277]
  131441712: U2 spliceosomal RNA [K14277]
  131441713: U2 spliceosomal RNA [K14277]
  131441714: U2 spliceosomal RNA [K14277]
  131441716: U2 spliceosomal RNA [K14277]
  131441717: U2 spliceosomal RNA [K14277]
  131441718: U2 spliceosomal RNA [K14277]
  131441719: U2 spliceosomal RNA [K14277]
  131441720: U2 spliceosomal RNA [K14277]
  131441721: U2 spliceosomal RNA [K14277]
  131441722: U2 spliceosomal RNA [K14277]
  131441723: U2 spliceosomal RNA [K14277]
  131441724: U2 spliceosomal RNA [K14277]
  131441725: U2 spliceosomal RNA [K14277]
  131441728: U2 spliceosomal RNA [K14277]
  131441729: U2 spliceosomal RNA [K14277]
  131441730: U2 spliceosomal RNA [K14277]
  131441731: U2 spliceosomal RNA [K14277]
  131441732: U2 spliceosomal RNA [K14277]
  131441733: U2 spliceosomal RNA [K14277]
  131441734: U2 spliceosomal RNA [K14277]
  131441735: U2 spliceosomal RNA [K14277]
  131441736: U2 spliceosomal RNA [K14277]
  131441737: U2 spliceosomal RNA [K14277]
  131441739: U2 spliceosomal RNA [K14277]
  131441740: U2 spliceosomal RNA [K14277]
  131441741: U2 spliceosomal RNA [K14277]
  131441744: U2 spliceosomal RNA [K14277]
  131441745: U2 spliceosomal RNA [K14277]
  131441746: U2 spliceosomal RNA [K14277]
  131441747: U2 spliceosomal RNA [K14277]
  131441748: U2 spliceosomal RNA [K14277]
  131441749: U2 spliceosomal RNA [K14277]
  131441750: U2 spliceosomal RNA [K14277]
  131441752: U2 spliceosomal RNA [K14277]
  131441753: U2 spliceosomal RNA [K14277]
  131441754: U2 spliceosomal RNA [K14277]
  131441755: U2 spliceosomal RNA [K14277]
  131441756: U2 spliceosomal RNA [K14277]
  131441757: U2 spliceosomal RNA [K14277]
  131441758: U2 spliceosomal RNA [K14277]
  131441760: U2 spliceosomal RNA [K14277]
  131441761: U2 spliceosomal RNA [K14277]
  131441762: U2 spliceosomal RNA [K14277]
  131441764: U2 spliceosomal RNA [K14277]
  131441765: U2 spliceosomal RNA [K14277]
  131441766: U2 spliceosomal RNA [K14277]
  131441767: U2 spliceosomal RNA [K14277]
  131441768: U2 spliceosomal RNA [K14277]
  131441770: U2 spliceosomal RNA [K14277]
  131441771: U2 spliceosomal RNA [K14277]
  131441772: U2 spliceosomal RNA [K14277]
  131441773: U2 spliceosomal RNA [K14277]
  131441774: U2 spliceosomal RNA [K14277]
  131441777: U2 spliceosomal RNA [K14277]
  131441778: U2 spliceosomal RNA [K14277]
  131441779: U2 spliceosomal RNA [K14277]
  131441780: U2 spliceosomal RNA [K14277]
  131441781: U2 spliceosomal RNA [K14277]
  131441782: U2 spliceosomal RNA [K14277]
  131441783: U2 spliceosomal RNA [K14277]
  131441784: U2 spliceosomal RNA [K14277]
  131441785: U2 spliceosomal RNA [K14277]
  131441786: U2 spliceosomal RNA [K14277]
  131441788: U2 spliceosomal RNA [K14277]
  131441789: U2 spliceosomal RNA [K14277]
  131441790: U2 spliceosomal RNA [K14277]
  131441791: U2 spliceosomal RNA [K14277]
  131441792: U2 spliceosomal RNA [K14277]
  131441793: U2 spliceosomal RNA [K14277]
  131441794: U2 spliceosomal RNA [K14277]
  131441795: U2 spliceosomal RNA [K14277]
  131441797: U2 spliceosomal RNA [K14277]
  131441798: U2 spliceosomal RNA [K14277]
  131441800: U2 spliceosomal RNA [K14277]
  131441801: U2 spliceosomal RNA [K14277]
  131441802: U2 spliceosomal RNA [K14277]
  131441803: U2 spliceosomal RNA [K14277]
  131441804: U2 spliceosomal RNA [K14277]
  131441805: U2 spliceosomal RNA [K14277]
  131441806: U2 spliceosomal RNA [K14277]
  131441807: U2 spliceosomal RNA [K14277]
  131441808: U2 spliceosomal RNA [K14277]
  131441809: U2 spliceosomal RNA [K14277]
  131441811: U2 spliceosomal RNA [K14277]
  131441813: U2 spliceosomal RNA [K14277]
  131441814: U2 spliceosomal RNA [K14277]
  131441815: U2 spliceosomal RNA [K14277]
  131441816: U2 spliceosomal RNA [K14277]
  131441817: U2 spliceosomal RNA [K14277]
  131441818: U2 spliceosomal RNA [K14277]
  131441819: U2 spliceosomal RNA [K14277]
  131441820: U2 spliceosomal RNA [K14277]
  131441821: U2 spliceosomal RNA [K14277]
  131441823: U2 spliceosomal RNA [K14277]
  131441824: U2 spliceosomal RNA [K14277]
  131441825: U2 spliceosomal RNA [K14277]
  131441826: U2 spliceosomal RNA [K14277]
  131441827: U2 spliceosomal RNA [K14277]
  131441828: U2 spliceosomal RNA [K14277]
  131441829: U2 spliceosomal RNA [K14277]
  131441830: U2 spliceosomal RNA [K14277]
  131441831: U2 spliceosomal RNA [K14277]
  131441832: U2 spliceosomal RNA [K14277]
  131441834: U2 spliceosomal RNA [K14277]
  131441835: U2 spliceosomal RNA [K14277]
  131441836: U2 spliceosomal RNA [K14277]
  131441837: U2 spliceosomal RNA [K14277]
  131441839: U2 spliceosomal RNA [K14277]
  131441840: U2 spliceosomal RNA [K14277]
  131441841: U2 spliceosomal RNA [K14277]
  131441842: U2 spliceosomal RNA [K14277]
  131441843: U2 spliceosomal RNA [K14277]
  131441844: U2 spliceosomal RNA [K14277]
  131441846: U2 spliceosomal RNA [K14277]
  131441847: U2 spliceosomal RNA [K14277]
  131441848: U2 spliceosomal RNA [K14277]
  131441849: U2 spliceosomal RNA [K14277]
  131441850: U2 spliceosomal RNA [K14277]
  131441851: U2 spliceosomal RNA [K14277]
  131441852: U2 spliceosomal RNA [K14277]
  131441853: U2 spliceosomal RNA [K14277]
  131441855: U2 spliceosomal RNA [K14277]
  131441856: U2 spliceosomal RNA [K14277]
  131441858: U2 spliceosomal RNA [K14277]
  131441859: U2 spliceosomal RNA [K14277]
  131441860: U2 spliceosomal RNA [K14277]
  131441861: U2 spliceosomal RNA [K14277]
  131441862: U2 spliceosomal RNA [K14277]
  131441863: U2 spliceosomal RNA [K14277]
  131441864: U2 spliceosomal RNA [K14277]
  131441865: U2 spliceosomal RNA [K14277]
  131441866: U2 spliceosomal RNA [K14277]
  131441867: U2 spliceosomal RNA [K14277]
  131441869: U2 spliceosomal RNA [K14277]
  131441870: U2 spliceosomal RNA [K14277]
  131441871: U2 spliceosomal RNA [K14277]
  131441872: U2 spliceosomal RNA [K14277]
  131441873: U2 spliceosomal RNA [K14277]
  131441874: U2 spliceosomal RNA [K14277]
  131441875: U2 spliceosomal RNA [K14277]
  131441876: U2 spliceosomal RNA [K14277]
  131441877: U2 spliceosomal RNA [K14277]
  131441878: U2 spliceosomal RNA [K14277]
  131441880: U2 spliceosomal RNA [K14277]
  131441881: U2 spliceosomal RNA [K14277]
  131441882: U2 spliceosomal RNA [K14277]
  131441883: U2 spliceosomal RNA [K14277]
  131441884: U2 spliceosomal RNA [K14277]
  131441886: U2 spliceosomal RNA [K14277]
  131441887: U2 spliceosomal RNA [K14277]
  131441888: U2 spliceosomal RNA [K14277]
  131441889: U2 spliceosomal RNA [K14277]
  131441891: U2 spliceosomal RNA [K14277]
  131441893: U2 spliceosomal RNA [K14277]
  131441894: U2 spliceosomal RNA [K14277]
  131441895: U2 spliceosomal RNA [K14277]
  131441896: U2 spliceosomal RNA [K14277]
  131441897: U2 spliceosomal RNA [K14277]
  131441898: U2 spliceosomal RNA [K14277]
  131441899: U2 spliceosomal RNA [K14277]
  131441900: U2 spliceosomal RNA [K14277]
